A KEGG organism pathway
Organism: Cellvibrio sp. PSBB006 (Prokaryotes > Bacteria > other Gammaproteobacteria > Cellvibrio)
Derived from the reference map by orthology, which does not show that the pathway is active here.

[Genes]
- CBR65_04765: molecular chaperone HtpG [K04079]
- CBR65_18930: heat-shock protein Hsp20 [K13993]

The pathway described above: Protein processing in endoplasmic reticulum - Cellvibrio sp. PSBB006
KEGG pathway cell04141
Class: Genetic Information Processing > Folding, sorting and degradation
